MapMan bin: Protein homeostasis > ubiquitin-proteasome system > ubiquitin-fold protein conjugation > ubiquitin conjugation (ubiquitylation) > ubiquitin-ligase E3 activities > HECT-type E3 ligase activities
Species: Prasinoderma coloniale
Database: MapMan bin assignment (PLAZA 5.0)
Identifier: 19.2.2.1.4.1
Parent bin: Protein homeostasis > ubiquitin-proteasome system > ubiquitin-fold protein conjugation > ubiquitin conjugation (ubiquitylation) > ubiquitin-ligase E3 activities
Child terms with annotated genes: Protein homeostasis > ubiquitin-proteasome system > ubiquitin-fold protein conjugation > ubiquitin conjugation (ubiquitylation) > ubiquitin-ligase E3 activities > HECT-type E3 ligase activities > monomeric E3 ubiquitin ligase (HECT) (4)

Protein homeostasis > ubiquitin-proteasome system > ubiquitin-fold protein conjugation > ubiquitin conjugation (ubiquitylation) > ubiquitin-ligase E3 activities > HECT-type E3 ligase activities > monomeric E3 ubiquitin ligase (HECT) (4):
- PRCOL_00002563
- PRCOL_00003905
- PRCOL_00004930
- PRCOL_00006444
